Shoot (tiller) formation and regulation of tiller angle

Organism: Prunus avium
Source: Plant Reactome R-PAV-9924451; GO: gravitropism (GO:0009630)

Inferred computationally, by protein orthology, from the curated rice pathway; names of forms and residue numbers follow that pathway's proteins.

Part of: Shoot gravitropism: development, growth, and architecture of shoot in response to gravity

Steps (the source gives no order):

Step 1: Transcription of HSFA2D
Outputs: Homologues of HSFA2D
Takes place in: nucleoplasm
Where:
  Homologues of HSFA2D = any of HSFA2D (Pav_sc0002493.1_g120.1.mk), HSFA2D (Pav_sc0000983.1_g520.1.mk), HSFA2D (Pav_co4074363.1_g010.1.mk), HSFA2D (Pav_sc0001539.1_g010.1.mk)

Step 2: Transcription of WOX6
Outputs: WOX6 (Pav_sc0009148.1_g040.1.mk)
Takes place in: nucleoplasm
Inhibitors (-): OsHOX1-OsHOX28
Where:
  OsHOX1-OsHOX28 = complex of Ghost homologue of OsHOX1, OsHOX28 (Pav_sc0001263.1_g110.1.mk)

Step 3: Expression of OsEXPA5
Outputs: Homologues of EXPB5
Takes place in: basolateral plasma membrane
Where:
  Homologues of EXPB5 = any of EXPB5 (LOC110764762), EXPB5 (Pav_sc0001226.1_g130.1.mk), EXPB5 (EXPB4)

Genes (9): EXPB4, LOC110764762, Pav_co4074363.1_g010.1.mk, Pav_sc0000983.1_g520.1.mk, Pav_sc0001226.1_g130.1.mk, Pav_sc0001263.1_g110.1.mk, Pav_sc0001539.1_g010.1.mk, Pav_sc0002493.1_g120.1.mk, Pav_sc0009148.1_g040.1.mk